Gut microbiome atlas model msp_0889: Streptomycin biosynthesis
Organism: unclassified Phascolarctobacterium (metagenomic species pangenome msp_0889)
3 reactions.
The model file names no subsystems; reactions are grouped by the subsystem or pathway that their identifiers have in BiGG, VMH, KEGG or MetaCyc, so a group may be only a fragment of its pathway.

- ATP + D-Glucose -> ADP + D-glucose-6-phosphate in the cytosol. ATP:D-glucose 6-phosphotransferase (EC 2.7.1.1, 2.7.1.2), no gene assigned.
- H2O + Inositol 3-phosphate -> Phosphate + H+ + L-Inositol in the cytosol. 1D-myo-Inositol 3-phosphate phosphahydrolase (EC 3.1.3.25), no gene assigned.
- dTDPglucose -> H2O + dTDP-4-oxo-6-deoxy-D-glucose in the cytosol. dTDPglucose 4,6-hydro-lyase (EC 4.2.1.46), no gene assigned.